# Vesicle trafficking > post-Golgi trafficking > clathrin coated vesicle (CCV) machinery > AP-4 vacuole cargo adaptor complex > medium subunit mu (AP4M)

Organism: Erigeron canadensis
Source: MapMan bin assignment (PLAZA 5.0)

Genes assigned to this bin (1):
- ECA233G2545

Identifier: 22.3.1.5.3
Parent bin: Vesicle trafficking > post-Golgi trafficking > clathrin coated vesicle (CCV) machinery > AP-4 vacuole cargo adaptor complex
